Dimethylallyl diphosphate biosynthesis in Streptomyces cyaneochromogenes

Class: Isoprenoid biosynthesis. Proteins placed by automatic annotation (unreviewed entries).

Sub-pathway: dimethylallyl diphosphate from (2E)-4-hydroxy-3-methylbutenyl diphosphate
Step 1 of 1: 4-hydroxy-3-methylbut-2-enyl diphosphate reductase (EC 1.17.7.4). Genes: ispH (EJ357_29775, A0A3Q9EQW6)
  isopentenyl diphosphate + 2 oxidized [2Fe-2S]-[ferredoxin] + H2O = (2E)-4-hydroxy-3-methylbut-2-enyl diphosphate + 2 reduced [2Fe-2S]-[ferredoxin] + 2 H(+) [RHEA:24488]
  dimethylallyl diphosphate + 2 oxidized [2Fe-2S]-[ferredoxin] + H2O = (2E)-4-hydroxy-3-methylbut-2-enyl diphosphate + 2 reduced [2Fe-2S]-[ferredoxin] + 2 H(+) [RHEA:24825]

Sub-pathway: dimethylallyl diphosphate from isopentenyl diphosphate
Step 1 of 1: isopentenyl-diphosphate Delta-isomerase (EC 5.3.3.2). Genes: idi (EJ357_40495, A0A3Q9ETR7)
  isopentenyl diphosphate = dimethylallyl diphosphate [RHEA:23284]
